Organism: Sorghum bicolor
Source: MapMan bin assignment (PLAZA 5.0)

Serine-glyoxylate transaminase (1):
- LOC8055196 (serine--glyoxylate aminotransferase)

MapMan bin: Photosynthesis > photorespiration > aminotransferase activities
Identifier: 1.3.3
Parent bin: Photosynthesis > photorespiration
Child terms with annotated genes: Photosynthesis > photorespiration > aminotransferase activities > serine-glyoxylate transaminase (1)
